AMP biosynthesis via de novo pathway in Streptomyces swartbergensis

Class: Purine metabolism. Proteins placed by automatic annotation (unreviewed entries).

Sub-pathway: AMP from IMP
Step 1 of 2: adenylosuccinate synthase (EC 6.3.4.4). Genes: purA (CA983_32340, A0A243RME6)
  IMP + L-aspartate + GTP = N(6)-(1,2-dicarboxyethyl)-AMP + GDP + phosphate + 2 H(+) [RHEA:15753]
Step 2 of 2: adenylosuccinate lyase (EC 4.3.2.2). Genes: CA983_04155 (A0A243S9U6)
  (2S)-2-[5-amino-1-(5-phospho-beta-D-ribosyl)imidazole-4-carboxamido]succinate = 5-amino-1-(5-phospho-beta-D-ribosyl)imidazole-4-carboxamide + fumarate [RHEA:23920]
  N(6)-(1,2-dicarboxyethyl)-AMP = fumarate + AMP [RHEA:16853]
